Chlorella Ohadii GEM (fayazsoleymani/c_ohadii_GEM), a genome-scale metabolic model of Chlorella ohadii: subsystems with one or two reactions (part 8 of 9)
The model file names no subsystems; reactions are grouped by the subsystem or pathway that their identifiers have in BiGG, VMH, KEGG or MetaCyc, so a group may be only a fragment of its pathway.

2-deoxy-D-ribose degradation I
1. deoxyribokinase (RXN-14223), EC 2.7.1.229
   2-DEOXYRIBOSE + ATP -> DEOXY-RIBOSE-5P + H+ + ADP  (cytoplasm)
   Genes: KAI7836988.1 or KAI7841580.1
2. acylating aldehyde dehydrogenase;acetaldehyde dehydrogenase;acetaldehyde dehydrogenase (acetylating);acetaldehyde dehydrogenase (acylating) (ACETALD-DEHYDROG-RXN), EC 1.2.1.10
   CoA [cytoplasm] + NAD+ [cytoplasm] + ACETALD [cytoplasm] + 6.35255e-06 prot_KAI7840714.1 [0] -> acetyl-CoA [cytoplasm] + NADH [cytoplasm] + H+ [cytoplasm]
   Genes: KAI7843832.1 Closed in the default model.

oleate biosynthesis I (plants)
1. S-acyl fatty acid synthase thioesterase, medium chain (3.1.2.14-RXN), EC 3.1.2.14
   Oleoyl-ACPs + H2O -> Acyl-carrier protein + H+ + oleate  (cytoplasm)
   Genes: KAI7839418.1
2. stearoyl-[acyl-carrier-protein] 9-desaturase;palmytoyl-[acp] 9-desaturase_thylakoidPlastid (RXN-7903), EC 1.14.19.2
   2 Reduced-ferredoxins + 2 H+ + oxygen + Stearoyl-ACPs -> 2 Oxidized-ferredoxins + 2 H2O + Oleoyl-ACPs  (thylakoidPlastid)
   Genes: KAI7835365.1 and KAI7842369.1

menaquinol-4 biosynthesis II
1. NADH dehydrogenase (quinone) (NADH-DEHYDROGENASE-QUINONE-RXN), EC 1.6.5.9
   menadione [cytoplasm] + NADH [cytoplasm] + H+ [cytoplasm] + 3.98211e-05 prot_KAI7838277.1 [0] -> menadiol [cytoplasm] + NAD+ [cytoplasm]
   Genes: KAI7836442.1

sinapate ester biosynthesis
1. sinapoylglucose:choline O-sinapoyltransferase (2.3.1.91-RXN), EC 2.3.1.91
   1-O-sinapoyl-beta-D-glucose [cytoplasm] + choline [cytoplasm] + 5.55791e-06 prot_KAI7838795.1 [0] -> Glucopyranose [cytoplasm] + O-sinapoylcholine [cytoplasm]
   Genes: KAI7836241.1

beta-alanine biosynthesis I
1. diamine oxidase (arm_RXN-6381), EC 1.4.3.22
   propane-1,3-diamine [cytoplasm] + oxygen [cytoplasm] + H2O [cytoplasm] -> pmet_RXN-6381 [0]
   Genes: KAI7844182.1 or KAI7844054.1

L-arginine degradation X (arginine monooxygenase pathway)
1. guanidinobutyramidase (arm_GUANIDINOBUTANAMIDE-NH3-RXN), EC 3.5.1.4
   4-guanidinobutyramide [cytoplasm] + H2O [cytoplasm] -> pmet_GUANIDINOBUTANAMIDE-NH3-RXN [0]
   Genes: KAI7836709.1 or KAI7839845.1 or KAI7841639.1

lanosterol biosynthesis
1. lanosterol synthase;2,3-oxidosqualene-lanosterol cyclase (LANOSTEROL-SYNTHASE-RXN), EC 5.4.99.7
   (3S)-2,3-epoxy-2,3-dihydrosqualene [endoplasmicReticulum] + 0.000241694 prot_KAI7839845.1 [0] -> lanosterol [endoplasmicReticulum]
   Genes: KAI7837939.1

L-cysteine biosynthesis VI (from L-methionine)
1. cystathionine gamma-synthase;O-succinylhomoserine(thiol)-lyase;cystathionine gamma-lyase (arm_O-SUCCHOMOSERLYASE-RXN), EC 2.5.1.48
   L-cysteine [cytoplasm] + O-succinyl-L-homoserine [cytoplasm] -> pmet_O-SUCCHOMOSERLYASE-RXN [0]
   Genes: KAI7839042.1 or KAI7840160.1 or KAI7841107.1

L-carnitine biosynthesis
1. gamma-trimethylaminobutyraldehyde dehydrogenase;4-trimethylaminobutyraldehyde dehydrogenase (arm_1.2.1.47-RXN), EC 1.2.1.47
   4-trimethylammoniobutanal [cytoplasm] + NAD+ [cytoplasm] + H2O [cytoplasm] -> pmet_1.2.1.47-RXN [0]
   Genes: KAI7838277.1 or KAI7843054.1 or KAI7843680.1 or KAI7845087.1

Nicotinate and nicotinamide metabolism
1. RXN-14227 (arm_RXN-14227), EC 3.1.3.5
   beta-nicotinate D-ribonucleotide [cytoplasm] + H2O [cytoplasm] -> pmet_RXN-14227 [0]
   Genes: (KAI7837472.1 and KAI7845135.1) or KAI7840876.1 or KAI7841551.1 or KAI7843965.1 or KAI7841826.1

Inositol phosphate metabolism
1. inositol 1,3,4-trisphosphate 1-phosphatase (RXN-10939), EC 3.1.3.57
   D-myo-inositol (1,3,4)-trisphosphate [mitochondrion] + H2O [mitochondrion] + 2.11336e-05 prot_KAI7845135.1 [0] -> D-myo-inositol (3,4)-bisphosphate [mitochondrion] + phosphate [mitochondrion]
   Genes: KAI7841336.1

Ether lipid metabolism
1. 2.3.1.67-RXN (arm_2.3.1.67-RXN)
   1-Alkyl-sn-glycero-3-phosphocholines [endoplasmicReticulum] + acetyl-CoA [endoplasmicReticulum] -> pmet_2.3.1.67-RXN [0]
   Genes: KAI7837279.1 or KAI7842578.1
2. platelet-activating factor acetylhydrolase (arm_3.1.1.47-RXN), EC 3.1.1.47
   H2O [cytoplasm] + Alkyl-acetyl-glycero-phosphocholines [cytoplasm] -> pmet_3.1.1.47-RXN [0]
   Genes: KAI7838029.1 or (KAI7838749.1 and KAI7840084.1) or KAI7841895.1 or KAI7836449.1 or KAI7843182.1 or KAI7839129.1 or KAI7846075.1 or KAI7845651.1 or KAI7845514.1 or KAI7844352.1 or KAI7845569.1 or KAI7837291.1

L-lysine biosynthesis IV
1. (R)-homocitrate hydro-lyase;(R)-homocitrate dehydratase (RXN3O-1983)
   (2R)-homocitrate [mitochondrion] + 7.13179e-05 prot_KAI7837279.1 [0] -> cis-homoaconitate [mitochondrion] + H2O [mitochondrion]
   Genes: KAI7840319.1

coenzyme B biosynthesis
1. (R)-homocitrate hydro-lyase;(R)-homocitrate dehydratase (RXN3O-1983)
   (2R)-homocitrate [mitochondrion] + 7.13179e-05 prot_KAI7837279.1 [0] -> cis-homoaconitate [mitochondrion] + H2O [mitochondrion]
   Genes: KAI7840319.1

6-hydroxymethyl-dihydropterin diphosphate biosynthesis V (Pyrococcus)
1. ATP:2-amino-4-hydroxy-6-hydroxymethyl-7,8-dihydropteridine 6-diphosphotransferase;2-amino-4-hydroxy-6-hydroxymethyldihydropteridine pyrophosphokinase;2-amino-4-hydroxy-6-hydroxymethyldihydropteridine diphosphokinase;6-hydroxymethyl-7,8-dihydropterin pyrophosphokinase (H2PTERIDINEPYROPHOSPHOKIN-RXN), EC 2.7.6.3
   6-(hydroxymethyl)-7,8-dihydropterin + ATP -> (7,8-dihydropterin-6-yl)methyl diphosphate + H+ + AMP  (mitochondrion)
   Genes: KAI7839512.1

6-hydroxymethyl-dihydropterin diphosphate biosynthesis IV (Plasmodium)
1. ATP:2-amino-4-hydroxy-6-hydroxymethyl-7,8-dihydropteridine 6-diphosphotransferase;2-amino-4-hydroxy-6-hydroxymethyldihydropteridine pyrophosphokinase;2-amino-4-hydroxy-6-hydroxymethyldihydropteridine diphosphokinase;6-hydroxymethyl-7,8-dihydropterin pyrophosphokinase (H2PTERIDINEPYROPHOSPHOKIN-RXN), EC 2.7.6.3
   6-(hydroxymethyl)-7,8-dihydropterin + ATP -> (7,8-dihydropterin-6-yl)methyl diphosphate + H+ + AMP  (mitochondrion)
   Genes: KAI7839512.1

6-hydroxymethyl-dihydropterin diphosphate biosynthesis II (Methanocaldococcus)
1. ATP:2-amino-4-hydroxy-6-hydroxymethyl-7,8-dihydropteridine 6-diphosphotransferase;2-amino-4-hydroxy-6-hydroxymethyldihydropteridine pyrophosphokinase;2-amino-4-hydroxy-6-hydroxymethyldihydropteridine diphosphokinase;6-hydroxymethyl-7,8-dihydropterin pyrophosphokinase (H2PTERIDINEPYROPHOSPHOKIN-RXN), EC 2.7.6.3
   6-(hydroxymethyl)-7,8-dihydropterin + ATP -> (7,8-dihydropterin-6-yl)methyl diphosphate + H+ + AMP  (mitochondrion)
   Genes: KAI7839512.1
2. dihydroneopterin aldolase;7,8-dihydroneopterin aldolase (arm_H2NEOPTERINALDOL-RXN), EC 4.1.2.25
   D-erythro-7,8-dihydroneopterin [mitochondrion] -> pmet_H2NEOPTERINALDOL-RXN [0]
   Genes: KAI7836408.1 and KAI7839512.1

cyclohexanol degradation
1. 6-hexanolide hydrolase (6-HEXANOLIDE-HYDROLYSIS-RXN)
   epsilon-caprolactone [cytoplasm] + H2O [cytoplasm] + 4.58289e-06 prot_KAI7846119.1 [0] -> 6-hydroxyhexanoate [cytoplasm] + H+ [cytoplasm]
   Genes: KAI7843164.1

4-chlorocatechol degradation
1. cis-dienelactone hydrolase (CARBOXYMETHYLENEBUTENOLIDASE-RXN), EC 3.1.1.45
   cis-dienelactone [mitochondrion] + H2O [mitochondrion] + 0.00010136 prot_KAI7843663.1 [0] -> 2-maleylacetate [mitochondrion] + H+ [mitochondrion]
   Genes: KAI7843793.1

3-chlorocatechol degradation II (ortho)
1. cis-dienelactone hydrolase (CARBOXYMETHYLENEBUTENOLIDASE-RXN), EC 3.1.1.45
   cis-dienelactone [mitochondrion] + H2O [mitochondrion] + 0.00010136 prot_KAI7843663.1 [0] -> 2-maleylacetate [mitochondrion] + H+ [mitochondrion]
   Genes: KAI7843793.1

Spodoptera littoralis pheromone biosynthesis
1. 2.3.1.155-RXN (arm_2.3.1.155-RXN)
   3-oxopalmitoyl-CoA [cytoplasm] + CoA [cytoplasm] -> pmet_2.3.1.155-RXN [0]
   Genes: KAI7840879.1 or KAI7840880.1 or KAI7843663.1 or KAI7843662.1 or KAI7842236.1
2. (E)-hexadec-2-enoyl-CoA hydratase (arm_RXN-14272), EC 4.2.1.17
   (2E)-hexadecenoyl-CoA [cytoplasm] + H2O [cytoplasm] -> pmet_RXN-14272 [0]
   Genes: KAI7838795.1 or KAI7835999.1 or KAI7838571.1

threo-tetrahydrobiopterin biosynthesis
1. 6-pyruvoyltetrahydropterin 2'-reductase (arm_1.1.1.220-RXN), EC 1.1.1.220
   (6R)-6-pyruvoyl-5,6,7,8-tetrahydropterin [cytoplasm] + NADPH [cytoplasm] + H+ [cytoplasm] -> pmet_1.1.1.220-RXN [0]
   Genes: KAI7845264.1 or KAI7845401.1 or KAI7840058.1 or KAI7845228.1 or KAI7844205.1

erythro-tetrahydrobiopterin biosynthesis I
1. 6-pyruvoyltetrahydropterin 2'-reductase (arm_1.1.1.220-RXN), EC 1.1.1.220
   (6R)-6-pyruvoyl-5,6,7,8-tetrahydropterin [cytoplasm] + NADPH [cytoplasm] + H+ [cytoplasm] -> pmet_1.1.1.220-RXN [0]
   Genes: KAI7845264.1 or KAI7845401.1 or KAI7840058.1 or KAI7845228.1 or KAI7844205.1

erythro-tetrahydrobiopterin biosynthesis II
1. 6-pyruvoyltetrahydropterin 2'-reductase (arm_1.1.1.220-RXN), EC 1.1.1.220
   (6R)-6-pyruvoyl-5,6,7,8-tetrahydropterin [cytoplasm] + NADPH [cytoplasm] + H+ [cytoplasm] -> pmet_1.1.1.220-RXN [0]
   Genes: KAI7845264.1 or KAI7845401.1 or KAI7840058.1 or KAI7845228.1 or KAI7844205.1

lipid IVA biosynthesis (E. coli)
1. tetraacyldisaccharide 4'-kinase (TETRAACYLDISACC4KIN-RXN), EC 2.7.1.130
   ATP [mitochondrion] + lipid A disaccharide (E. coli) [mitochondrion] + 8.72101e-05 prot_KAI7838277.1 [0] -> ADP [mitochondrion] + lipid IVA (E. coli) [mitochondrion] + H+ [mitochondrion]
   Genes: KAI7843434.1

ubiquinol-6 bypass biosynthesis (eukaryotic)
1. 3-hexaprenyl-4,5-dihydroxybenzoate O-methyltransferase;3-all trans-hexaprenyl-4,5-dihydroxybenzoate O-methyltransferase (RXN-20172), EC 2.1.1.114
   3-all trans-hexaprenyl-4,5-dihydroxybenzoate [mitochondrion] + S-adenosyl-L-methionine [mitochondrion] + 0.0011876 prot_KAI7844557.1 [0] -> 3-all trans-hexaprenyl-4-hydroxy-5-methoxybenzoate [mitochondrion] + H+ [mitochondrion] + S-adenosyl-L-homocysteine [mitochondrion]
   Genes: KAI7840350.1

ubiquinol-6 biosynthesis from 4-hydroxybenzoate (eukaryotic)
1. 3-hexaprenyl-4,5-dihydroxybenzoate O-methyltransferase;3-all trans-hexaprenyl-4,5-dihydroxybenzoate O-methyltransferase (RXN-20172), EC 2.1.1.114
   3-all trans-hexaprenyl-4,5-dihydroxybenzoate [mitochondrion] + S-adenosyl-L-methionine [mitochondrion] + 0.0011876 prot_KAI7844557.1 [0] -> 3-all trans-hexaprenyl-4-hydroxy-5-methoxybenzoate [mitochondrion] + H+ [mitochondrion] + S-adenosyl-L-homocysteine [mitochondrion]
   Genes: KAI7840350.1
2. para-hydroxybenzoate:hexaprenyl-diphosphate hexaprenyltransferase (RXN-9003), EC 2.5.1.39
   all-trans-hexaprenyl diphosphate [endoplasmicReticulum] + 4-hydroxybenzoate [endoplasmicReticulum] + 5.75573e-05 prot_KAI7839845.1 [0] -> 3-hexaprenyl-4-hydroxybenzoate [endoplasmicReticulum] + diphosphate [endoplasmicReticulum]
   Genes: KAI7844803.1

ubiquinol-6 biosynthesis from 4-aminobenzoate (yeast)
1. 3-hexaprenyl-4,5-dihydroxybenzoate O-methyltransferase;3-all trans-hexaprenyl-4,5-dihydroxybenzoate O-methyltransferase (RXN-20172), EC 2.1.1.114
   3-all trans-hexaprenyl-4,5-dihydroxybenzoate [mitochondrion] + S-adenosyl-L-methionine [mitochondrion] + 0.0011876 prot_KAI7844557.1 [0] -> 3-all trans-hexaprenyl-4-hydroxy-5-methoxybenzoate [mitochondrion] + H+ [mitochondrion] + S-adenosyl-L-homocysteine [mitochondrion]
   Genes: KAI7840350.1

lactose degradation II
1. 3-ketolactose hydrolase (KETOLACTOSE-RXN)
   3'-ketolactose [cytoplasm] + H2O [cytoplasm] + 1.41767e-05 prot_KAI7838795.1 [0] -> 3-keto-beta-D-galactose [cytoplasm] + Glucopyranose [cytoplasm]
   Genes: KAI7835592.1

isopenicillin N biosynthesis
1. delta-(L-alpha-aminoadipyl)-L-cysteinyl-D-valine synthetase (6.3.2.26-RXN), EC 6.3.2.26
   H2O + 3 ATP + L-2-aminoadipate + L-cysteine + L-valine -> N-[(5S)-5-amino-5-carboxypentanoyl]-L-cysteinyl-D-valine + 3 H+ + 3 diphosphate + 3 AMP  (endoplasmicReticulum)
   Genes: KAI7835888.1

luteolinidin 5-O-glucoside biosynthesis
1. eriodictyol 4-reductase (cv Pirat);eriodictyol 4-reductase (cv sm);eriodictoyl 4-reductase (RXN-14422), EC 1.1.1.234
   2 H+ [endoplasmicReticulum] + NADPH [endoplasmicReticulum] + (2S)-eriodictyol [endoplasmicReticulum] + 2.41865e-05 prot_KAI7842303.1 [0] -> luteoforol [endoplasmicReticulum] + NADP+ [endoplasmicReticulum]
   Genes: KAI7843560.1

selenate reduction
1. selenate adenylyltransferase (arm_RXN-12720), EC 2.7.7.4
   ATP [mitochondrion] + 2 H+ [mitochondrion] + selenate [mitochondrion] -> pmet_RXN-12720 [0]
   Genes: KAI7837374.1 or KAI7842613.1
2. Painter reaction (RXN-12864)
   4 glutathione + selenite + 2 H+ -> selenodiglutathione + 3 H2O + glutathione disulfide  (cytoplasm)

coumarin biosynthesis (via 2-coumarate)
1. coumarinic acid glucoside beta-glucosidase (RXN-8036), EC 3.2.1.21
   cis-coumarinic acid-beta-D-glucoside + H2O -> coumarinate + Glucopyranose  (cytoplasm)
   Genes: KAI7837513.1 or KAI7841512.1 or KAI7841916.1 or KAI7839664.1 or KAI7836464.1 or KAI7836814.1

leucodelphinidin biosynthesis
1. (+)-dihydromyricetin 4-reductase (RXN-7784), EC 1.1.1.219
   (+)-dihydromyricetin [endoplasmicReticulum] + 2 H+ [endoplasmicReticulum] + NADPH [endoplasmicReticulum] + 2.80682e-05 prot_KAI7842066.1 [0] -> (2R,3S,4S)-leucodelphinidin [endoplasmicReticulum] + NADP+ [endoplasmicReticulum]
   Genes: KAI7843560.1

adenosylcobinamide-GDP biosynthesis from cobyrinate a,c-diamide
1. ATP:cob(I)yrinic acid-a,c-diamide Cobeta-adenosyltransferase (R344-RXN)
   2 cob(I)yrinate a,c-diamide-[corrinoid adenosyltranferase] + 2 ATP -> 2 adenosyl-cob(III)yrinate a,c-diamide + 2 triphosphate + 2 Corrinoid-Adenosyltransferases  (endoplasmicReticulum)
   Genes: KAI7843305.1

3,5-dichlorocatechol degradation
1. 2-chloro-cis-dienelactone hydrolase (RXN-9857), EC 3.1.1.45
   2-chloro-cis-dienelactone [mitochondrion] + H2O [mitochondrion] + 0.000104423 prot_KAI7838277.1 [0] -> 2-chloromaleylacetate [mitochondrion] + H+ [mitochondrion]
   Genes: KAI7843793.1

acrylonitrile degradation I
1. amidase;acrylamide amidase (arm_R311-RXN), EC 3.5.1.4
   acrylamide [cytoplasm] + H2O [cytoplasm] -> pmet_R311-RXN [0]
   Genes: KAI7836709.1 or KAI7839845.1 or KAI7841639.1

limonene degradation IV (anaerobic)
1. perillyl aldehyde dehydrogenase (RXN-14280), EC 1.2.1.3
   CPD-1084 + NAD+ + H2O -> CPD-12443 + NADH + 2 H+  (cytoplasm)
   Genes: KAI7838277.1 or KAI7843054.1 or KAI7843680.1 or KAI7845087.1

lupeol biosynthesis
1. lupeol synthase (RXN-111), EC 5.4.99.41
   (3S)-2,3-epoxy-2,3-dihydrosqualene [endoplasmicReticulum] + 0.000345467 prot_KAI7845082.1 [0] -> lupeol [endoplasmicReticulum]
   Genes: KAI7837939.1

avenacin A-1 biosynthesis
1. beta-amyrin synthase (RXN-7570), EC 5.4.99.39
   (3S)-2,3-epoxy-2,3-dihydrosqualene [endoplasmicReticulum] + 0.000280483 prot_KAI7845082.1 [0] -> beta-amyrin [endoplasmicReticulum]
   Genes: KAI7837939.1

glycyrrhetinate biosynthesis
1. beta-amyrin synthase (RXN-7570), EC 5.4.99.39
   (3S)-2,3-epoxy-2,3-dihydrosqualene [endoplasmicReticulum] + 0.000280483 prot_KAI7845082.1 [0] -> beta-amyrin [endoplasmicReticulum]
   Genes: KAI7837939.1

ginsenosides biosynthesis
1. beta-amyrin synthase (RXN-7570), EC 5.4.99.39
   (3S)-2,3-epoxy-2,3-dihydrosqualene [endoplasmicReticulum] + 0.000280483 prot_KAI7845082.1 [0] -> beta-amyrin [endoplasmicReticulum]
   Genes: KAI7837939.1

oleanolate biosynthesis
1. beta-amyrin synthase (RXN-7570), EC 5.4.99.39
   (3S)-2,3-epoxy-2,3-dihydrosqualene [endoplasmicReticulum] + 0.000280483 prot_KAI7845082.1 [0] -> beta-amyrin [endoplasmicReticulum]
   Genes: KAI7837939.1

soybean saponin I biosynthesis
1. beta-amyrin synthase (RXN-7570), EC 5.4.99.39
   (3S)-2,3-epoxy-2,3-dihydrosqualene [endoplasmicReticulum] + 0.000280483 prot_KAI7845082.1 [0] -> beta-amyrin [endoplasmicReticulum]
   Genes: KAI7837939.1

alpha-amyrin biosynthesis
1. alpha-amyrin synthase (RXN-8434), EC 5.4.99.40
   (3S)-2,3-epoxy-2,3-dihydrosqualene [endoplasmicReticulum] + 0.000272257 prot_KAI7845082.1 [0] -> alpha-amyrin [endoplasmicReticulum]
   Genes: KAI7837939.1

apigeninidin 5-O-glucoside biosynthesis
1. naringenin 4-reductase (cv sm);naringenin 4-reductase (cv Pirat) (RXN-14425), EC 1.1.1.234
   (2S)-naringenin [endoplasmicReticulum] + H+ [endoplasmicReticulum] + NADPH [endoplasmicReticulum] + 2.08416e-05 prot_KAI7843602.1 [0] -> apiforol [endoplasmicReticulum] + NADP+ [endoplasmicReticulum]
   Genes: KAI7843560.1

3,4,6-trichlorocatechol degradation
1. 2,5-dichloro-trans-dienelactone hydrolase (RXN-9890), EC 3.1.1.45
   2,5-dichloro-trans-dienelactone [mitochondrion] + H2O [mitochondrion] + 0.000104423 prot_KAI7844182.1 [0] -> 2,5-dichloromaleylacetate [mitochondrion] + H+ [mitochondrion]
   Genes: KAI7843793.1

3-chlorocatechol degradation I (ortho)
1. trans-4-carboxymethylenebut-2-en-4-olide lactonohydrolase;trans-dienelactone hydrolase (RXN-9868), EC 3.1.1.45
   trans-dienelactone [mitochondrion] + H2O [mitochondrion] + 0.00010136 prot_KAI7844182.1 [0] -> 2-maleylacetate [mitochondrion] + H+ [mitochondrion]
   Genes: KAI7843793.1

methylsalicylate degradation
1. 4-methylsalicylate 1-hydroxylase (RXN-10078), EC 1.14.13.1
   4-methylsalicylate [cytoplasm] + NADH [cytoplasm] + oxygen [cytoplasm] + 2 H+ [cytoplasm] + 0.000465255 prot_KAI7844182.1 [0] -> 4-methylcatechol [cytoplasm] + CO2 [cytoplasm] + NAD+ [cytoplasm] + H2O [cytoplasm]
   Genes: KAI7839966.1

L-phenylalanine degradation I (aerobic)
1. phenylalanine hydroxylase;phenylalanine 4-monooxygenase (RXN66-569), EC 1.14.16.1
   5678-TETRAHYDROPTERIDINE + L-phenylalanine + oxygen -> 4a-Hydroxytetrahydroopteridines + L-tyrosine  (mitochondrion)
   Genes: KAI7840231.1

L-tyrosine biosynthesis IV
1. phenylalanine hydroxylase;phenylalanine 4-monooxygenase (RXN66-569), EC 1.14.16.1
   5678-TETRAHYDROPTERIDINE + L-phenylalanine + oxygen -> 4a-Hydroxytetrahydroopteridines + L-tyrosine  (mitochondrion)
   Genes: KAI7840231.1

rosmarinic acid biosynthesis II
1. tyrosine 3-monooxygenase (TYROSINE-3-MONOOXYGENASE-RXN), EC 1.14.16.2
   5678-TETRAHYDROPTERIDINE + oxygen + L-tyrosine -> 4a-Hydroxytetrahydroopteridines + L-dopa  (mitochondrion)
   Genes: KAI7840231.1

cholesterol biosynthesis (plants)
1. 5alpha-cholest-7-en-3beta-ol,NAD(P)H:oxygen 5-oxidoreductase;lathosterol 5(6)-desaturase (1.14.21.6-RXN), EC 1.14.19.20
   lathosterol [endoplasmicReticulum] + 2 FERROCYTOCHROME-B5 [endoplasmicReticulum] + 2 H+ [endoplasmicReticulum] + oxygen [endoplasmicReticulum] + 5.62045e-05 prot_KAI7840956.1 [0] -> 7-dehydrocholesterol [endoplasmicReticulum] + 2 FERRICYTOCHROME-B5 [endoplasmicReticulum] + 2 H2O [endoplasmicReticulum]
   Genes: KAI7844913.1

patulin biosynthesis
1. 6-methylsalicylate synthase (arm_2.3.1.165-RXN), EC 2.3.1.165
   acetyl-CoA [cytoplasm] + 3 malonyl-CoA [cytoplasm] + NADPH [cytoplasm] + 3 H+ [cytoplasm] -> pmet_2.3.1.165-RXN [0]
   Genes: (KAI7839836.1 and KAI7841988.1 and KAI7841989.1) or KAI7844434.1

ubiquinol-9 biosynthesis (prokaryotic)
1. 4-hydroxybenzoate-polyprenyltransferase;4-hydroxybenzoate polyprenyl diphosphate transferase;4-hydroxybenzoate-nonaprenyl transferase (2.5.1.39-RXN), EC 2.5.1.39
   4-hydroxybenzoate [endoplasmicReticulum] + all-trans-nonaprenyl diphosphate [endoplasmicReticulum] + 5.58692e-05 prot_KAI7841988.1 [0] -> 3-nonaprenyl-4-hydroxybenzoate [endoplasmicReticulum] + diphosphate [endoplasmicReticulum]
   Genes: KAI7844803.1

ubiquinol-9 biosynthesis (eukaryotic)
1. 4-hydroxybenzoate-polyprenyltransferase;4-hydroxybenzoate polyprenyl diphosphate transferase;4-hydroxybenzoate-nonaprenyl transferase (2.5.1.39-RXN), EC 2.5.1.39
   4-hydroxybenzoate [endoplasmicReticulum] + all-trans-nonaprenyl diphosphate [endoplasmicReticulum] + 5.58692e-05 prot_KAI7841988.1 [0] -> 3-nonaprenyl-4-hydroxybenzoate [endoplasmicReticulum] + diphosphate [endoplasmicReticulum]
   Genes: KAI7844803.1

L-cysteine biosynthesis IX (Trichomonas vaginalis)
1. O-phosphoserine sulfhydrylase (arm_2.5.1.65-RXN), EC 2.5.1.65
   O-phospho-L-serine [chloroplast] + hydrogen sulfide [chloroplast] -> pmet_2.5.1.65-RXN [0]
   Genes: KAI7845595.1 or KAI7838295.1 or KAI7835790.1 or KAI7844831.1 or KAI7840072.1 or KAI7843704.1

L-cysteine biosynthesis VIII (Thermococcus kodakarensis)
1. O-phosphoserine sulfhydrylase (arm_2.5.1.65-RXN), EC 2.5.1.65
   O-phospho-L-serine [chloroplast] + hydrogen sulfide [chloroplast] -> pmet_2.5.1.65-RXN [0]
   Genes: KAI7845595.1 or KAI7838295.1 or KAI7835790.1 or KAI7844831.1 or KAI7840072.1 or KAI7843704.1

proanthocyanidins biosynthesis from flavanols
1. anthocyanidin reductase (RXN-10693), EC 1.3.1.77
   3-OH-Anthocyanidins + 2 NADH-P-OR-NOP + H+ -> CPD-10414 + 2 NAD-P-OR-NOP  (cytoplasm)
   Genes: KAI7838215.1

lactucaxanthin biosynthesis
1. delta-carotene epsilon-cyclase (arm_RXN-8028), EC 5.5.1.18
   delta-carotene [chloroplast] -> pmet_RXN-8028 [0]
   Genes: KAI7843885.1 or KAI7843886.1

cis-genanyl-CoA degradation
1. 3-hydroxy-3-isohexenylglutaryl-CoA lyase (4.1.3.26-RXN), EC 4.1.3.26
   3-hydroxy-3-(4-methylpent-3-en-1-yl)glutaryl-CoA [endoplasmicReticulum] + 7.50023e-05 prot_KAI7843886.1 [0] -> 7-methyl-3-oxooct-6-enoyl-CoA [endoplasmicReticulum] + acetate [endoplasmicReticulum]
   Genes: KAI7844544.1

juvenile hormone III biosynthesis II
1. farnesal dehydrogenase;farnesal aldehyde (arm_RXN-11619), EC 1.2.1.94
   NAD+ [cytoplasm] + H2O [cytoplasm] + (2E,6E)-farnesal [cytoplasm] -> pmet_RXN-11619 [0]
   Genes: KAI7838277.1 or KAI7843054.1 or KAI7843680.1 or KAI7845087.1

juvenile hormone III biosynthesis I
1. farnesal dehydrogenase;farnesal aldehyde (arm_RXN-11619), EC 1.2.1.94
   NAD+ [cytoplasm] + H2O [cytoplasm] + (2E,6E)-farnesal [cytoplasm] -> pmet_RXN-11619 [0]
   Genes: KAI7838277.1 or KAI7843054.1 or KAI7843680.1 or KAI7845087.1

aminopropylcadaverine biosynthesis
1. aminopropylcadaverine synthase (RXN0-5217)
   cadaverine [cytoplasm] + S-adenosyl 3-(methylsulfanyl)propylamine [cytoplasm] + 0.00020966 prot_KAI7838277.1 [0] -> aminopropylcadaverine [cytoplasm] + H+ [cytoplasm] + S-methyl-5'-thioadenosine [cytoplasm]
   Genes: KAI7844688.1

superpathway of hyoscyamine and scopolamine biosynthesis
1. tropine acyltransferase (RXN-8254), EC 2.3.1.185
   (R)-3-(phenyl)lactoyl-CoA [cytoplasm] + tropine [cytoplasm] + 1.12594e-05 prot_KAI7838277.1 [0] -> CoA [cytoplasm] + littorine [cytoplasm]
   Genes: KAI7836241.1

hyoscyamine and scopolamine biosynthesis
1. tropine acyltransferase (RXN-8254), EC 2.3.1.185
   (R)-3-(phenyl)lactoyl-CoA [cytoplasm] + tropine [cytoplasm] + 1.12594e-05 prot_KAI7838277.1 [0] -> CoA [cytoplasm] + littorine [cytoplasm]
   Genes: KAI7836241.1

2,4-dichlorotoluene degradation
1. 3-chloro-2-methyl-dienelactone hydrolase (RXN-10107)
   3-chloro-2-methyl-dienelactone [mitochondrion] + H2O [mitochondrion] + 0.00010136 prot_KAI7846072.1 [0] -> 3-chloro-2-methyl-maleylacetate [mitochondrion] + H+ [mitochondrion]
   Genes: KAI7843793.1

hexaprenyl diphosphate biosynthesis
1. hexaprenyl diphosphate synthase;hexaprenyl-diphosphate synthase (TRANS-PENTAPRENYLTRANSFERASE-RXN), EC 2.5.1.83
   3 isopentenyl diphosphate [mitochondrion] + (2E,6E)-farnesyl diphosphate [mitochondrion] + 8.52647e-05 prot_KAI7846072.1 [0] -> 3 diphosphate [mitochondrion] + all-trans-hexaprenyl diphosphate [mitochondrion]
   Genes: KAI7838536.1

nonaprenyl diphosphate biosynthesis I
1. solanesyl diphosphate synthase (TRANS-OCTAPRENYLTRANSTRANSFERASE-RXN), EC 2.5.1.84
   7 isopentenyl diphosphate [chloroplast] + geranyl diphosphate [chloroplast] + 0.000134097 prot_KAI7846072.1 [0] -> all-trans-nonaprenyl diphosphate [chloroplast] + 7 diphosphate [chloroplast]
   Genes: KAI7837450.1

uracil degradation III
1. malonic semialdehyde reductase;malonate semialdehyde reductase;3-hydroxypropionate:NADP+ oxidoreductase (RXN-8974), EC 1.1.1.298
   H+ [chloroplast] + NADPH [chloroplast] + 3-oxopropanoate [chloroplast] + 3.77234e-05 prot_KAI7846072.1 [0] -> NADP+ [chloroplast] + 3-hydroxypropanoate [chloroplast]
   Genes: KAI7841898.1

parkeol biosynthesis
1. parkeol synthase (RXN-12842), EC 5.4.99.47
   (3S)-2,3-epoxy-2,3-dihydrosqualene [endoplasmicReticulum] + 0.000248997 prot_KAI7837900.1 [0] -> parkeol [endoplasmicReticulum]
   Genes: KAI7837939.1

UDP-N-acetyl-D-galactosamine biosynthesis III
1. UDP-N-acetylgalactosamine diphosphorylase (RXN-13760), EC 2.7.7.83
   N-acetyl-alpha-D-galactosamine 1-phosphate + UTP + H+ -> UDP-N-acetyl-alpha-D-galactosamine + diphosphate  (cytoplasm)
   Genes: KAI7840151.1
2. glucose-6-phosphate isomerase;phosphoglucose isomerase;phosphohexose isomerase;glucose 6-phosphate isomerase;Glucose-6-phosphate isomerase (arm_PGLUCISOM-RXN), EC 5.3.1.9
   D-glucopyranose-6-phosphate [cytoplasm] -> pmet_PGLUCISOM-RXN [0]
   Genes: KAI7835527.1 and KAI7837397.1 Closed in the default model.

queuosine biosynthesis III (queuosine salvage)
1. preQ1 tRNA-ribosyltransferase;tRNA-guanine transglycosylase (RXN0-1321), EC 2.4.2.29
   preQ1 + Guanine34-in-tRNAs -> tRNA-with-7-aminomethyl-7-deazaguanine + guanine  (mitochondrion)
   Genes: KAI7843895.1

queuosine biosynthesis I (de novo)
1. preQ1 tRNA-ribosyltransferase;tRNA-guanine transglycosylase (RXN0-1321), EC 2.4.2.29
   preQ1 + Guanine34-in-tRNAs -> tRNA-with-7-aminomethyl-7-deazaguanine + guanine  (mitochondrion)
   Genes: KAI7843895.1

fumitremorgin C biosynthesis
1. 6-hydroxytryprostatin B O-methyltransferase (RXN-14927), EC 2.1.1.293
   6-hydroxytryprostatin B [cytoplasm] + S-adenosyl-L-methionine [cytoplasm] + 0.000524089 prot_KAI7844226.1 [0] -> S-adenosyl-L-homocysteine [cytoplasm] + tryprostatin A [cytoplasm] + H+ [cytoplasm]
   Genes: KAI7839004.1

L-dopa and L-dopachrome biosynthesis
1. rxn11972 (RXN-8483)
   dopaquinone -> leucodopachrome + H+  (cytoplasm)
2. rxn02609 (RXN-11369)
   leucodopachrome + dopaquinone -> L-dopa + L-dopachrome  (cytoplasm)

eumelanin biosynthesis
1. L-Dopachrome:oxygen oxidoreductase (RXN-11403)
   L-dopachrome + H+ -> CO2 + 5,6-dihydroxyindole  (cytoplasm)

1,8-cineole degradation
1. rxn11611 (C04718-C060066-AUTOTRANSFORMATION-RXN)
   1,6,6-trimethyl-2,7-dioxobicyclo-(3,2,2)nonan-3-one -> 4,5-dihydro-5,5-dimethyl-4-(3-oxobutyl)furan-2(3H)-one  (cytoplasm)

morphine biosynthesis
1. thebaine synthase (RXN-8144), EC 4.2.99.24
   7-O-acetylsalutaridinol -> acetate + thebaine + H+  (cytoplasm)

gamma-hexachlorocyclohexane degradation
1. rxn03779 (LINABSPON-RXN)
   (3R,6R)-1,3,4,6-tetrachlorocyclohexa-1,4-diene -> 1,2,4-trichlorobenzene + chloride + H+  (cytoplasm)
2. rxn03780 (LINBBSPON-RXN)
   (1S,4R)-2,4,5-trichloro-2,5-cyclohexadiene-1-diol -> 2,5-dichlorophenol + chloride + 2 H+  (cytoplasm)

ajmaline and sarpagine biosynthesis
1. rxn04059 (RXN-8225)
   16-epivellosimine -> vellosimine  (cytoplasm)
2. perakine reductase_lysosomeVacuole (arm_RXN-12673), EC 1.1.1.317
   H+ [lysosomeVacuole] + perakine [lysosomeVacuole] + NADPH [lysosomeVacuole] -> pmet_RXN-12673 [0]
   Genes: KAI7846104.1 or KAI7846115.1

amaranthin biosynthesis
1. R08818 (RXN-8485)
   betalamate + cyclo-dopa glucuronosyl glucoside + 2 H+ -> amaranthin + H2O  (cytoplasm)

betacyanin biosynthesis (via dopamine)
1. R08833 (RXN-8624)
   dopamine quinone + Donor-H2 -> Acceptor + 2-descarboxy-cyclo-dopa + H+  (cytoplasm)
2. R08834 (RXN-8625)
   Acceptor + betalamate + 2-descarboxy-cyclo-dopa + H+ -> 2-descarboxy-betanidin + Donor-H2 + H2O  (cytoplasm)

limonene degradation II (L-limonene)
1. R09391 (RXN-9418)
   (4S)-7-hydroxy-4-isoprenyl-7-methyl-2-oxo-oxepanone -> (3S)-3-isopropenyl-6-oxoheptanoate + H+  (cytoplasm)

limonene degradation I (D-limonene)
1. RXN-9417
   (4R)-7-hydroxy-4-isoprenyl-7-methyl-2-oxo-oxepanone -> (3R)-3-isopropenyl-6-oxoheptanoate + H+  (cytoplasm)

androstenedione degradation
1. R09885 (RXN-12715)
   9alpha-hydroxyandrosta-1,4-diene-3,17-dione -> 3-hydroxy-9,10-secoandrosta-1,3,5(10)-triene-9,17-dione  (cytoplasm)
2. acyl-CoA synthetase;3-[(3aS,4S,7aS)-7a-methyl-1,5-dioxo-octahydro-1H-inden-4-yl]propanoyl:CoA ligase_chloroplast (RXN-12746), EC 6.2.1.41
   ATP + CoA + 3-[(3aS,4S,7aS)-7a-methyl-1,5-dioxo-octahydro-1H-inden-4-yl]propanoate -> AMP + diphosphate + 3-[(3aS,4S,7aS)-7a-methyl-1,5-dioxo-octahydro-1H-inden-4-yl]propanoyl-CoA  (chloroplast)
   Genes: KAI7846029.1 or KAI7843215.1

lotaustralin biosynthesis
1. 2-methylbutanal oxime cis-trans isomerase (RXN-9640)
   (1E,2S)-2-methylbutanal oxime -> (1Z,2S)-2-methylbutanal oxime  (cytoplasm)

linamarin biosynthesis
1. 2-methylpropanal-oxime cis-trans isomerase (RXN-5066)
   (E)-2-methylpropanal-oxime -> (Z)-2-methylpropanal-oxime  (cytoplasm)

prunasin and amygdalin biosynthesis
1. RXN-12065
   (E)-phenylacetaldehyde oxime -> (Z)-phenylacetaldehyde oxime  (cytoplasm)

formaldehyde oxidation III (mycothiol-dependent)
1. RXN-6581
   formaldehyde + mycothiol -> S-(hydroxymethyl)mycothiol  (cytoplasm)

5-hydroxymethylfurfural degradation
1. RXN-15852
   furan-2,5-dicarbaldehyde + H2O -> 5-(dihydroxymethyl)furan-2-carbaldehyde  (cytoplasm)

felinine and 3-methyl-3-sulfanylbutan-1-ol biosynthesis
1. RXN-15124
   2-aminoprop-2-enoate -> 2-iminopropanoate  (cytoplasm)

L-tryptophan degradation II (via pyruvate)
1. RXN-15124
   2-aminoprop-2-enoate -> 2-iminopropanoate  (cytoplasm)

L-cysteine degradation II
1. RXN-15124
   2-aminoprop-2-enoate -> 2-iminopropanoate  (cytoplasm)

L-serine degradation
1. RXN-15124
   2-aminoprop-2-enoate -> 2-iminopropanoate  (cytoplasm)

phenazine-1-carboxylate biosynthesis
1. RXN-17696
   5,10-dihydrophenazine + oxygen -> phenazine + hydrogen peroxide  (cytoplasm)

Glyoxylate and dicarboxylate metabolism
1. D-Glycerate:NAD+ 2-oxidoreductase (R01388)
   NAD+ [cytoplasm] + (R)-glycerate [cytoplasm] + 5.02051e-06 prot_KAI7839602.1 [0] -> NADH [cytoplasm] + H+ [cytoplasm] + hydroxypyruvate [cytoplasm]
   Genes: KAI7845833.1

Methane metabolism
1. D-Glycerate:NAD+ 2-oxidoreductase (R01388)
   NAD+ [cytoplasm] + (R)-glycerate [cytoplasm] + 5.02051e-06 prot_KAI7839602.1 [0] -> NADH [cytoplasm] + H+ [cytoplasm] + hydroxypyruvate [cytoplasm]
   Genes: KAI7845833.1

Taurine and hypotaurine metabolism
1. (5-L-glutamyl)-peptide:taurine 5-glutamyltransferase (R01687)
   (5-L-Glutamyl)-peptide + taurine -> Peptide + 5-L-Glutamyl-taurine  (mitochondrion)
   Genes: KAI7838520.1

Fatty acid degradation
1. glutaryl-CoA:electron-transfer flavoprotein 2,3-oxidoreductase (decarboxylating) (R02487)
   glutaryl-CoA [peroxisome] + FAD [peroxisome] + 0.000125447 prot_KAI7845572.1 [0] -> crotonyl-CoA [peroxisome] + CO2 [peroxisome] + FADH2 [peroxisome]
   Genes: KAI7841971.1
2. fatty acid,reduced-flaboprotein:oxygen oxidoreductase (RH-hydroxylating or -epoxidizing)_endoplasmicReticulum (R04121)
   oxygen + Fatty acid + [Reduced NADPH---hemoprotein reductase] -> H2O + [Oxidized NADPH---hemoprotein reductase] + alpha-Hydroxy fatty acid  (endoplasmicReticulum)
   Genes: KAI7836192.1 or KAI7836525.1 or KAI7840338.1 or KAI7841917.1

Caffeine metabolism
1. 1-methylxanthine:oxygen oxidoreductase (R07942)
   1-methylxanthine [cytoplasm] + oxygen [cytoplasm] + H2O [cytoplasm] + 5.81334e-06 prot_KAI7839906.1 [0] -> 1-methylurate [cytoplasm] + hydrogen peroxide [cytoplasm]
   Genes: KAI7844612.1

Cutin, suberine and wax biosynthesis
1. long-chain-primary-alcohol:NADP+ oxidoreductase (CoA-acylating) (R09470)
   Long-chain acyl-CoA + 2 H+ + 2 NADPH -> Primary alcohol + 2 NADP+ + CoA  (endoplasmicReticulum)
   Genes: KAI7841576.1

Phosphonate and phosphinate metabolism
1. acetyl-CoA:3-phosphonopyruvate C-acetyltransferase (R11708)
   3-phosphonopyruvate + H2O + acetyl-CoA -> (R)-2-(Phosphonomethyl)malate + CoA  (endoplasmicReticulum)
   Genes: KAI7837939.1

Biosynthesis of various plant secondary metabolites
1. R12885
   3-dehydroshikimate + NADP+ -> 3,5-Dehydroshikimate + NADPH + H+  (cytoplasm)
   Genes: KAI7844252.1
2. R12886
   3,5-Dehydroshikimate -> Gallate  (cytoplasm)

Riboflavin metabolism
1. prenyl diphosphate diphosphate phosphohydrolase (R12896)
   H2O + prenyl diphosphate -> Dimethylallyl phosphate + phosphoric acid  (cytoplasm)
   Genes: KAI7840091.1
2. R12897
   prenol + ATP -> Dimethylallyl phosphate + ADP  (cytoplasm)
   Genes: KAI7844450.1

Degradation of flavonoids
1. genistein 7-O-beta-D-glucoside glucohydrolase (arm_R13052)
   genistin [cytoplasm] + H2O [cytoplasm] -> pmet_R13052 [0]
   Genes: KAI7837513.1 or KAI7841512.1 or KAI7841916.1 or KAI7839664.1 or KAI7836464.1 or KAI7836814.1

Nitrotoluene degradation
1. rxn11690 (R08020)
   4 4-hydroxylamino-2,6-dinitrotoluene + oxygen -> 2 2,2',6,6'-Tetranitro-4,4'-azoxytoluene + 4 H2O  (cytoplasm)

(+)-camphor degradation
1. R544-RXN (R10022)
   (+)-5-oxo-1,2-campholide -> [(1R)-2,2,3-Trimethyl-5-oxocyclopent-3-enyl]acetate  (cytoplasm)

arachidonate biosynthesis II (bacteria)
1. arachidonate synthase (RXN-16016)
   acetyl-CoA + 9 malonyl-CoA + 14 NADPH + 22 H+ -> 9 CO2 + 10 CoA + 14 NADP+ + 8 H2O + arachidonate  (cytoplasm)

S-methyl-5-thio-alpha-D-ribose 1-phosphate degradation II
1. methylthioribose-1-phosphate isomerase;5-methylthioribose-1-phosphate isomerase (5.3.1.23-RXN), EC 5.3.1.23
   S-methyl-5-thio-alpha-D-ribose 1-phosphate -> 5-(methylsulfanyl)-ribulose 1-phosphate  (cytoplasm)

neoxanthin biosynthesis
1. neoxanthin synthase (RXN1F-155), EC 5.3.99.9
   violaxanthin -> trans-neoxanthin  (cytoplasm)
2. neoxanthin isomerase (RXN-8074)
   trans-neoxanthin -> 9'-cis-neoxanthin  (cytoplasm)

fatty acid synthesis
1. long chain fatty acyl-CoA synthetase (LACS_h2)
   CoA + ATP + stearate -> diphosphate + AMP + stearoyl-CoA  (endoplasmicReticulum)
   Genes: KAI7842012.1
2. long chain fatty acyl-CoA synthetase (LACS_h3)
   CoA + ATP + oleate -> oleoyl-CoA + diphosphate + AMP  (endoplasmicReticulum)
   Genes: KAI7842012.1

lysophosphatidic acid synthesis, chloroplast
1. glycerol 3-phosphate acyltransferase (arm_GPAT_h2)
   sn-glycerol 3-phosphate + Oleoyl-ACPs -> pmet_GPAT  (chloroplast)
   Genes: KAI7843474.1
2. glycerol 3-phosphate acyltransferase (GPAT_h3)
   Stearoyl-ACPs + sn-glycerol 3-phosphate -> [GP1005] LPA(18:0/0:0), prokaryotic + Acyl-carrier protein  (chloroplast)
   Genes: KAI7843474.1

CDP-diacylglycerol synthesis, chloroplast
1. CDP-diacylglycerol synthase (CDS_h)
   [GP1001] PA(18:1(9Z)/16:0), prokaryotic [chloroplast] + H+ [chloroplast] + CTP [chloroplast] + 5.14027e-05 prot_KAI7845853.1 [0] -> [GP1301] CDP-DG(18:1(9Z)/16:0), prokaryotic [chloroplast] + diphosphate [chloroplast]
   Genes: KAI7843445.1

phosphatidylglycerophosphate synthesis, chloroplast
1. phosphatidylglycerol-phosphate synthase (PGPS_h)
   [GP1301] CDP-DG(18:1(9Z)/16:0), prokaryotic + sn-glycerol 3-phosphate -> [GP0501] PGP(18:1(9Z)/16:0), prokaryotic + H+ + CMP  (chloroplast)
   Genes: KAI7835424.1

CDP-diacylglycerol synthesis, endoplasmic reticulum
1. CDP-diacylglycerol synthase (CDS_r2)
   [GP1001] PA(18:1(9Z)/16:0), prokaryotic [chloroplast] + H+ [chloroplast] + CTP [chloroplast] + 2.33674e-05 prot_KAI7845853.1 [0] -> [GP1301] CDP-DG(18:1(9Z)/16:0), prokaryotic [chloroplast] + diphosphate [chloroplast]
   Genes: KAI7843445.1

phosphatidylinositol synthesis, endoplasmic reticulum
1. phosphatidylinositol synthase (PIS_r2)
   [GP1301] CDP-DG(18:1(9Z)/16:0), prokaryotic + myo-inositol -> [GP0601] PI(18:1(9Z)/16:0) + H+ + CMP  (chloroplast)
   Genes: KAI7835388.1